Pathway: Styrene degradation - Nitratireductor thuwali
KEGG pathway ntu00643
Organism: Nitratireductor thuwali (Prokaryotes > Bacteria > Alphaproteobacteria > Nitratireductor)
Genes are placed on KEGG's reference pathway by orthology. The organism may not use every step.
Class: Metabolism > Xenobiotics biodegradation and metabolism

[Reactions]
- Homogentisate => 4-Maleylacetoacetate. Homogentisate + Oxygen <=> 4-Maleylacetoacetate (R02519, EC 1.13.11.5). Catalysed by homogentisate 1,2-dioxygenase: hmgA (NTH_03026).
- 4-Maleylacetoacetate <=> 4-Fumarylacetoacetate (R03181, EC 5.2.1.2). Catalysed by maleylacetoacetate isomerase: nagL (NTH_00407).
- 4-Fumarylacetoacetate => Fumarate + Acetoacetate. Acetoacetate + Fumarate <=> 4-Fumarylacetoacetate + H2O (R01364, EC 3.7.1.2). Catalysed by fumarylacetoacetate (FAA) hydrolase: NTH_03029.
- Acrylic acid => Propenoyl-CoA. Acetyl-CoA + Acrylic acid <=> Acetate + Propenoyl-CoA (R05509, EC 2.8.3.12). Catalysed by glutaconate CoA-transferase, subunit A: catI (NTH_01396); glutaconate CoA-transferase, subunit B: catJ (NTH_01397).
- Acrylamide => Acrylic acid. Acrylic acid + Ammonia <=> Acrylamide + H2O (R05551, EC 3.5.1.4). Catalysed by amidase: amiD_2 (NTH_01290).
- 3-Vinylcatechol => 2-Hydroxy-6-oxoocta-2,4,7-trienoate. 3-Vinylcatechol + Oxygen <=> 2-Hydroxy-6-oxoocta-2,4,7-trienoate (R05404, EC 1.13.11.2). Catalysed by catechol 2,3-dioxygenase: catE (NTH_03742).
- 2-Hydroxy-6-oxoocta-2,4,7-trienoate => Acrylic acid + 2-Hydroxy-2,4-pentadienoate. 2-Hydroxy-6-oxoocta-2,4,7-trienoate + H2O <=> 2-Hydroxy-2,4-pentadienoate + Acrylic acid (R05362, EC 3.7.1.9). Catalysed by 2-hydroxymuconate-semialdehyde hydrolase: xylF_2 (NTH_04516).
- 2-Phenylacetamide => Phenylacetic acid. 2-Phenylacetamide + H2O <=> Phenylacetic acid + Ammonia (R02540, EC 3.5.1.4). Catalysed by amidase: amiD_2.
